phaeogem Laminaria digitata MALE: Reactions with no subsystem (part 19 of 26)
Organism: Laminaria digitata
1494 reactions and 8604 genes.

reaction | equation | compartment | EC | gene rule | PMID
RXN-16427 | MoO2-molybdopterin cofactor + ATP + H+ -> adenylyl molybdenum cofactor + diphosphate | cytosol | - | L_digitata_M_contig124185_1_1 | -
biotinidase | biocytin + H2O -> biotin + L-lysine | cytosol | - | (L_digitata_M_contig5835_1_1 and L_digitata_M_contig10306_3_1) or (L_digitata_M_contig5835_1_1) or (L_digitata_M_contig10306_3_1) or (L_digitata_M_contig90540_2_1 and L_digitata_M_contig147858_1_1) | -
RXN-16482 | a [Wnt protein]-O-palmitoleoyl-L-serine + H2O -> a [Wnt protein]-L-serine + palmitoleate + H+ | cytosol | - | L_digitata_M_contig122861_1_1 and L_digitata_M_contig657_1_1 and L_digitata_M_contig107966_1_1 and L_digitata_M_contig119989_2_1 and L_digitata_M_contig18662_1_1 and L_digitata_M_contig117737_1_1 | -
holo-[acyl-carrier-protein] synthase | CoA + an apo-[LYS2 L-2-aminoadipyl-carrier-protein] -> adenosine 3',5'-bisphosphate + a holo-[LYS2 L-2-aminoadipyl-carrier-protein] + H+ | cytosol | - | (L_digitata_M_contig11305_2_1) or (L_digitata_M_contig15081_1_2) or (L_digitata_M_contig7341_2_2) or (L_digitata_M_contig97968_1_1) or (L_digitata_M_contig144409_1_1) or (L_digitata_M_contig84008_2_1) | -
dolichyl-diphosphooligosaccharide-protein glycotransferase | dolichyl diphosphooligosaccharide + a [protein]-L-asparagine <-> H+ + a dolichyl diphosphate + a [protein]-L-asparagine-[oligosaccharide] | cytosol | - | (L_digitata_M_contig4694_2_1) or (L_digitata_M_contig1430_3_1) or (L_digitata_M_contig72978_1_1 and L_digitata_M_contig57530_1_1 and L_digitata_M_contig61909_1_1) or (L_digitata_M_contig20117_1_1 and L_digitata_M_contig80137_1_1 and L_digitata_M_contig19614_1_1) or (L_digitata_M_contig22730_1_1 and L_digitata_M_contig8806_1_1) or (L_digitata_M_contig3413_3_1) or (L_digitata_M_contig20117_1_1) or (L_digitata_M_contig1233_4_1) or (L_digitata_M_contig14441_1_1) or (L_digitata_M_contig44396_1_1) or (L_digitata_M_contig72978_1_1) or (L_digitata_M_contig56060_1_1 and L_digitata_M_contig47167_3_1) or (L_digitata_M_contig5173_1_1) or (L_digitata_M_contig22730_1_1) or (L_digitata_M_contig61909_1_1) or (L_digitata_M_contig38586_1_1 and L_digitata_M_contig5173_1_1) or (L_digitata_M_contig54291_1_1 and L_digitata_M_contig2383_2_1) or (L_digitata_M_contig40497_1_1) or (L_digitata_M_contig1233_3_1 and L_digitata_M_contig1233_4_1) or (L_digitata_M_contig56060_1_1) or (L_digitata_M_contig72978_1_1 and L_digitata_M_contig57530_1_1) or (L_digitata_M_contig19614_1_1) or (L_digitata_M_contig94901_1_1) or (L_digitata_M_contig2016_4_1) or (L_digitata_M_contig80137_1_1) or (L_digitata_M_contig1233_2_1) or (L_digitata_M_contig1233_1_1) or (L_digitata_M_contig55110_1_1) or (L_digitata_M_contig5173_4_1) | -
DOLICHYLDIPHOSPHATASE-RXN | a dolichyl diphosphate + H2O <-> a dolichyl phosphate + H+ + phosphate | cytosol | - | (L_digitata_M_contig5753_2_2) or (L_digitata_M_contig35306_1_1) | -
RXN-16765 | NADPH -> 1,2-dihydro-β-NADP | cytosol | - | - | -
RXN-16938 | peptidoglycan dimer with pentapeptide stems (meso-diaminopimelate containing) + H2O -> peptidoglycan dimer with a single pentapeptide stem (meso-diaminopimelate containing) + L-alanyl-γ-D-glutamyl-meso-2,6-diaminopimeloyl-D-alanyl-D-alanine | cytosol | - | (L_digitata_M_contig153984_1_1) or (L_digitata_M_contig44291_1_1) or (L_digitata_M_contig82993_1_1) or (L_digitata_M_contig154979_1_1) or (L_digitata_M_contig120137_1_1) or (L_digitata_M_contig133599_1_1) or (L_digitata_M_contig101287_1_1) or (L_digitata_M_contig77807_1_1) or (L_digitata_M_contig67861_1_1) | -
RXN-17099 | penicillin G + H2O -> 6-aminopenicillanate + phenylacetate | cytosol | - | (L_digitata_M_contig54254_2_1 and L_digitata_M_contig107796_1_1 and L_digitata_M_contig120866_1_1) or (L_digitata_M_contig99651_1_1 and L_digitata_M_contig58666_1_1) or (L_digitata_M_contig125584_1_1) or (L_digitata_M_contig102870_1_1) or (L_digitata_M_contig117724_1_1) or (L_digitata_M_contig142811_1_1) or (L_digitata_M_contig115152_1_1) or (L_digitata_M_contig148370_1_1) | -
RXN-17127 | a [lipoyl-carrier protein]-L-lysine + (R)-lipoate + ATP -> a [lipoyl-carrier protein]-N6-[(R)-lipoyl]-L-lysine + AMP + diphosphate + H+ | cytosol | - | (L_digitata_M_contig3992_1_1 and L_digitata_M_contig10032_1_1) or (L_digitata_M_contig4553_1_1 and L_digitata_M_contig14589_1_1 and L_digitata_M_contig20351_1_1) or (L_digitata_M_contig874_2_1 and L_digitata_M_contig4553_1_1 and L_digitata_M_contig10032_1_1 and L_digitata_M_contig3992_1_1 and L_digitata_M_contig14589_1_1 and L_digitata_M_contig20351_1_1) or (L_digitata_M_contig1269_12_1) or (L_digitata_M_contig2534_2_1) or (L_digitata_M_contig2961_1_1) or (L_digitata_M_contig14899_1_1 and L_digitata_M_contig14899_2_1) or (L_digitata_M_contig19515_1_1) or (L_digitata_M_contig874_2_1 and L_digitata_M_contig2961_1_1 and L_digitata_M_contig4553_1_1 and L_digitata_M_contig10032_1_1 and L_digitata_M_contig1269_12_1 and L_digitata_M_contig2534_2_1 and L_digitata_M_contig3992_1_1 and L_digitata_M_contig14589_1_1 and L_digitata_M_contig20351_1_1) or (L_digitata_M_contig2266_2_2) or (L_digitata_M_contig43386_1_1 and L_digitata_M_contig110293_2_1 and L_digitata_M_contig56035_1_1 and L_digitata_M_contig20599_3_1 and L_digitata_M_contig64723_2_1 and L_digitata_M_contig35622_3_1 and L_digitata_M_contig28942_2_1 and L_digitata_M_contig19067_1_1 and L_digitata_M_contig114676_1_1 and L_digitata_M_contig46638_1_1) or (L_digitata_M_contig22135_2_4 and L_digitata_M_contig49734_2_1 and L_digitata_M_contig18551_1_1) or (L_digitata_M_contig4553_1_1 and L_digitata_M_contig10032_1_1 and L_digitata_M_contig3992_1_1 and L_digitata_M_contig14589_1_1 and L_digitata_M_contig20351_1_1) or (L_digitata_M_contig8322_1_1) or (L_digitata_M_contig94592_1_1) or (L_digitata_M_contig3383_1_1) or (L_digitata_M_contig145321_1_1) or (L_digitata_M_contig25030_1_1) or (L_digitata_M_contig10088_1_1) | -
L-amino-acid oxidase | L-phenylalanine + dioxygen + H2O -> 3-phenyl-2-oxopropanoate + ammonia + hydrogen peroxide + H+ | cytosol | - | (L_digitata_M_contig26200_1_1) or (L_digitata_M_contig38492_1_1) or (L_digitata_M_contig150304_1_1) | -
Phenylpyruvate keto-enol-isomerase | 3-phenyl-2-oxopropanoate <-> enol-phenylpyruvate | cytosol | - | - | -
RXN-17203 | 3'-phosphoadenylyl-sulfate + a 1-O-alkyl-2-O-acyl-3-O-β-D-galactosyl-sn-glycerol -> a seminolipid + H+ + adenosine 3',5'-bisphosphate | cytosol | - | (L_digitata_M_contig7256_2_1) or (L_digitata_M_contig6009_2_1) or (L_digitata_M_contig1567_1_1) or (L_digitata_M_contig12848_1_1) or (L_digitata_M_contig59823_1_1) or (L_digitata_M_contig3657_1_1) or (L_digitata_M_contig6009_2_1 and L_digitata_M_contig6009_1_1 and L_digitata_M_contig7256_2_1 and L_digitata_M_contig1567_1_1) or (L_digitata_M_contig353_3_1 and L_digitata_M_contig9147_1_1) or (L_digitata_M_contig6009_2_1 and L_digitata_M_contig6009_1_1) or (L_digitata_M_contig8992_1_1) or (L_digitata_M_contig353_3_1) or (L_digitata_M_contig57350_1_1) or (L_digitata_M_contig38586_1_1 and L_digitata_M_contig5173_1_1) or (L_digitata_M_contig71643_1_1) | -
RXN-17333 | a long-chain alkane + FMNH2 + dioxygen -> a long-chain primary alcohol + FMN + H2O + H+ | cytosol | - | L_digitata_M_contig148822_1_1 | -
RXN-17426 | geranylgeranyl bacteriochlorophyllide a + 3 NADPH + 3 H+ -> bacteriochlorophyll a + 3 NADP+ | cytosol | - | L_digitata_M_contig2901_1_1 | -
RXN-17427 | 3 H+ + geranylgeranyl bacteriopheophytin + 3 NADPH -> bacteriopheophytin a + 3 NADP+ | cytosol | - | L_digitata_M_contig2901_1_1 | -
RXN-17428 | geranylgeranyl chlorophyll a + 3 NADPH + 3 H+ -> 3 NADP+ + chlorophyll a | cytosol | - | L_digitata_M_contig2901_1_1 | -
RXN-17483 | geranylgeranyl bacteriochlorophyllide b + 3 NADPH + 3 H+ -> bacteriochlorophyll b + 3 NADP+ | cytosol | - | L_digitata_M_contig2901_1_1 | -
RXN-17511 | glyoxal + dioxygen + H2O -> glyoxylate + hydrogen peroxide + H+ | cytosol | - | (L_digitata_M_contig79930_1_1 and L_digitata_M_contig89152_1_1 and L_digitata_M_contig78073_1_2) or (L_digitata_M_contig9350_1_1) or (L_digitata_M_contig150857_1_1) or (L_digitata_M_contig370_1_1 and L_digitata_M_contig832_1_1) or (L_digitata_M_contig116318_1_1 and L_digitata_M_contig120677_1_1 and L_digitata_M_contig30523_1_1 and L_digitata_M_contig5551_2_1 and L_digitata_M_contig12497_2_1 and L_digitata_M_contig102256_1_1 and L_digitata_M_contig23665_1_1 and L_digitata_M_contig116328_1_1 and L_digitata_M_contig41320_1_1 and L_digitata_M_contig116542_1_1 and L_digitata_M_contig127487_1_1 and L_digitata_M_contig24658_1_1) or (L_digitata_M_contig45214_1_1) or (L_digitata_M_contig832_1_1 and L_digitata_M_contig3209_1_1 and L_digitata_M_contig150857_1_1 and L_digitata_M_contig25221_3_1 and L_digitata_M_contig54098_1_1 and L_digitata_M_contig79930_1_1 and L_digitata_M_contig9350_1_1 and L_digitata_M_contig69073_1_1 and L_digitata_M_contig149168_1_1 and L_digitata_M_contig89152_1_1 and L_digitata_M_contig121717_1_1 and L_digitata_M_contig19762_1_1 and L_digitata_M_contig370_1_1 and L_digitata_M_contig78073_1_2) or (L_digitata_M_contig21615_1_1) or (L_digitata_M_contig11096_1_1 and L_digitata_M_contig11513_1_2 and L_digitata_M_contig15786_1_1) or (L_digitata_M_contig49070_1_1 and L_digitata_M_contig13055_1_1 and L_digitata_M_contig14462_1_1) or (L_digitata_M_contig58511_1_1 and L_digitata_M_contig298_1_1 and L_digitata_M_contig9097_1_1 and L_digitata_M_contig23238_1_1) or (L_digitata_M_contig64399_1_1 and L_digitata_M_contig100749_1_1) or (L_digitata_M_contig370_1_1) or (L_digitata_M_contig43644_1_1 and L_digitata_M_contig25161_1_1 and L_digitata_M_contig25221_2_1 and L_digitata_M_contig23107_1_1) or (L_digitata_M_contig72866_1_1 and L_digitata_M_contig136000_1_1 and L_digitata_M_contig73376_1_1) or (L_digitata_M_contig55152_1_1 and L_digitata_M_contig23107_1_1 and L_digitata_M_contig85909_1_1 and L_digitata_M_contig10383_1_1 and L_digitata_M_contig25221_2_1 and L_digitata_M_contig25161_1_1 and L_digitata_M_contig43644_1_1) or (L_digitata_M_contig12983_1_1 and L_digitata_M_contig1812_1_1) or (L_digitata_M_contig112076_1_1) or (L_digitata_M_contig32238_1_1) or (L_digitata_M_contig3209_1_1 and L_digitata_M_contig79930_1_1 and L_digitata_M_contig89152_1_1 and L_digitata_M_contig78073_1_2) or (L_digitata_M_contig25221_3_1 and L_digitata_M_contig54098_1_1 and L_digitata_M_contig69073_1_1 and L_digitata_M_contig149168_1_1 and L_digitata_M_contig121717_1_1 and L_digitata_M_contig19762_1_1) or (L_digitata_M_contig11266_1_2) or (L_digitata_M_contig4493_2_1) or (L_digitata_M_contig4493_3_1) or (L_digitata_M_contig4540_1_1) or (L_digitata_M_contig55152_1_1 and L_digitata_M_contig85909_1_1) or (L_digitata_M_contig7144_1_1) or (L_digitata_M_contig40062_1_1) or (L_digitata_M_contig772_1_1) or (L_digitata_M_contig23023_1_1) or (L_digitata_M_contig8038_1_1) or (L_digitata_M_contig63657_2_1) | -
RXN-17573 | a protein that ends with a CaaX sequence + (2E,6E)-farnesyl diphosphate -> a farnesylated protein that ends with a CaaX sequence + diphosphate | cytosol | - | (L_digitata_M_contig4258_4_2) or (L_digitata_M_contig1825_1_1) or (L_digitata_M_contig14214_1_1 and L_digitata_M_contig23843_1_1) or (L_digitata_M_contig14214_1_1) | -
Ste24 endopeptidase | a farnesylated protein that ends with a CaaX sequence + H2O -> a [protein] C-terminal S-farnesyl-L-cysteine + a tripeptide | cytosol | - | L_digitata_M_contig112_13_1 | -
2.1.1.100-RXN | S-adenosyl-L-methionine + a [protein] C-terminal S-farnesyl-L-cysteine -> a [protein] C-terminal S-farnesyl-L-cysteine methyl ester + S-adenosyl-L-homocysteine | cytosol | - | L_digitata_M_contig9783_1_1 | -
RXN-8409 | a [protein] C-terminal S-farnesyl-L-cysteine methyl ester + H2O -> a [protein] C-terminal S-farnesyl-L-cysteine + H+ + methanol | cytosol | - | (L_digitata_M_contig153117_1_1 and L_digitata_M_contig148733_1_1 and L_digitata_M_contig48804_3_1 and L_digitata_M_contig107252_2_1 and L_digitata_M_contig74530_1_1 and L_digitata_M_contig88377_1_1 and L_digitata_M_contig982_10_1 and L_digitata_M_contig123562_1_1 and L_digitata_M_contig55851_2_1 and L_digitata_M_contig85673_1_1) or (L_digitata_M_contig8368_1_1) | -
RXN-17584 | coenzyme M + 1,2-epoxypropane -> 2-hydroxypropyl-CoM | cytosol | - | L_digitata_M_contig76756_2_1 and L_digitata_M_contig88227_1_1 | -
RXN-17607 | 2-hydroxy-2-methylpropanenitrile + 2 H2O <-> 2-hydroxy-2-methylpropanoate + ammonium | cytosol | - | (L_digitata_M_contig112073_1_1) or (L_digitata_M_contig2119_3_1) | -
RXN-17609 | 2-hydroxy-2-methylpropanenitrile + H2O -> 2-hydroxyisobutyramide | cytosol | - | (L_digitata_M_contig79361_2_1) or (L_digitata_M_contig79361_1_1) or (L_digitata_M_contig93206_1_1) or (L_digitata_M_contig93206_2_1) | -
RXN-17608 | 2-hydroxyisobutyramide + H2O -> ammonium + 2-hydroxy-2-methylpropanoate | cytosol | - | (L_digitata_M_contig54314_2_1 and L_digitata_M_contig39709_2_1) or (L_digitata_M_contig2977_7_1) | -
RXN-17619 | tert-amyl alcohol + dioxygen + NADPH + H+ -> isoprenyl alcohol + NADP+ + 2 H2O | cytosol | - | L_digitata_M_contig80706_1_1 | -
RXN-17620 | propan-2-ol + dioxygen + NADPH + H+ -> propane-1,2-diol + NADP+ + H2O | cytosol | - | L_digitata_M_contig80706_1_1 | -
RXN-17621 | butan-2-ol + dioxygen + NADPH + H+ -> but-1-en-3-ol + NADP+ + 2 H2O | cytosol | - | L_digitata_M_contig80706_1_1 | -
RXN-17627 | hydroxyacetone + dioxygen + a reduced [NADPH-hemoprotein reductase] -> methylglyoxal + 2 H2O + an oxidized [NADPH-hemoprotein reductase] | cytosol | - | (L_digitata_M_contig6028_1_1) or (L_digitata_M_contig19700_2_2 and L_digitata_M_contig76147_1_1) or (L_digitata_M_contig3290_1_1) or (L_digitata_M_contig19700_2_2) or (L_digitata_M_contig76147_1_1) or (L_digitata_M_contig29121_1_1 and L_digitata_M_contig52050_1_1) or (L_digitata_M_contig29121_1_1) or (L_digitata_M_contig52050_1_1) or (L_digitata_M_contig73554_1_1) or (L_digitata_M_contig138188_1_1) | -
glyoxalase III | methylglyoxal + H2O -> (R)-lactate + H+ | cytosol | - | (L_digitata_M_contig33466_3_1) or (L_digitata_M_contig6730_3_1) or (L_digitata_M_contig4376_1_2) or (L_digitata_M_contig111304_2_1) | -
RXN-17510 | methylglyoxal + dioxygen + H2O -> pyruvate + hydrogen peroxide + H+ | cytosol | - | (L_digitata_M_contig11096_1_1 and L_digitata_M_contig11513_1_2 and L_digitata_M_contig15786_1_1) or (L_digitata_M_contig45214_1_1) or (L_digitata_M_contig370_1_1 and L_digitata_M_contig832_1_1) or (L_digitata_M_contig21615_1_1) or (L_digitata_M_contig3209_1_1 and L_digitata_M_contig79930_1_1 and L_digitata_M_contig89152_1_1 and L_digitata_M_contig78073_1_2) or (L_digitata_M_contig25221_3_1 and L_digitata_M_contig54098_1_1 and L_digitata_M_contig69073_1_1 and L_digitata_M_contig149168_1_1 and L_digitata_M_contig121717_1_1 and L_digitata_M_contig19762_1_1) or (L_digitata_M_contig58511_1_1 and L_digitata_M_contig298_1_1 and L_digitata_M_contig9097_1_1 and L_digitata_M_contig23238_1_1) or (L_digitata_M_contig55152_1_1 and L_digitata_M_contig23107_1_1 and L_digitata_M_contig85909_1_1 and L_digitata_M_contig10383_1_1 and L_digitata_M_contig25221_2_1 and L_digitata_M_contig25161_1_1 and L_digitata_M_contig43644_1_1) or (L_digitata_M_contig11266_1_2) or (L_digitata_M_contig4493_2_1) or (L_digitata_M_contig4493_3_1) or (L_digitata_M_contig150857_1_1) or (L_digitata_M_contig79930_1_1 and L_digitata_M_contig89152_1_1 and L_digitata_M_contig78073_1_2) or (L_digitata_M_contig4540_1_1) or (L_digitata_M_contig9350_1_1) or (L_digitata_M_contig12983_1_1 and L_digitata_M_contig1812_1_1) or (L_digitata_M_contig116318_1_1 and L_digitata_M_contig120677_1_1 and L_digitata_M_contig30523_1_1 and L_digitata_M_contig5551_2_1 and L_digitata_M_contig12497_2_1 and L_digitata_M_contig102256_1_1 and L_digitata_M_contig23665_1_1 and L_digitata_M_contig116328_1_1 and L_digitata_M_contig41320_1_1 and L_digitata_M_contig116542_1_1 and L_digitata_M_contig127487_1_1 and L_digitata_M_contig24658_1_1) or (L_digitata_M_contig832_1_1 and L_digitata_M_contig3209_1_1 and L_digitata_M_contig150857_1_1 and L_digitata_M_contig25221_3_1 and L_digitata_M_contig54098_1_1 and L_digitata_M_contig79930_1_1 and L_digitata_M_contig9350_1_1 and L_digitata_M_contig69073_1_1 and L_digitata_M_contig149168_1_1 and L_digitata_M_contig89152_1_1 and L_digitata_M_contig121717_1_1 and L_digitata_M_contig19762_1_1 and L_digitata_M_contig370_1_1 and L_digitata_M_contig78073_1_2) or (L_digitata_M_contig49070_1_1 and L_digitata_M_contig13055_1_1 and L_digitata_M_contig14462_1_1) or (L_digitata_M_contig64399_1_1 and L_digitata_M_contig100749_1_1) or (L_digitata_M_contig370_1_1) or (L_digitata_M_contig43644_1_1 and L_digitata_M_contig25161_1_1 and L_digitata_M_contig25221_2_1 and L_digitata_M_contig23107_1_1) or (L_digitata_M_contig72866_1_1 and L_digitata_M_contig136000_1_1 and L_digitata_M_contig73376_1_1) or (L_digitata_M_contig7144_1_1) or (L_digitata_M_contig40062_1_1) or (L_digitata_M_contig772_1_1) or (L_digitata_M_contig23023_1_1) or (L_digitata_M_contig8038_1_1) or (L_digitata_M_contig63657_2_1) | -
RXN-17629 | methylglyoxal + a [protein]-L-arginine -> an Nω-(1-hydroxy-2-oxopropyl)-[protein]-L-arginine | cytosol | - | - | -
RXN-17630 | H2O + an Nω-(1-hydroxy-2-oxopropyl)-[protein]-L-arginine -> a [protein]-L-arginine + (R)-lactate + H+ | cytosol | - | (L_digitata_M_contig4376_1_2) or (L_digitata_M_contig33466_3_1) or (L_digitata_M_contig31231_1_1) or (L_digitata_M_contig111304_2_1) | -
ADP-ribosyltransferase | a [protein]-L-arginine + NAD+ -> a protein-Nω-(ADP-D-ribosyl)-L-arginine + nicotinamide + H+ | cytosol | - | (L_digitata_M_contig5653_3_1 and L_digitata_M_contig10366_1_1 and L_digitata_M_contig86671_1_1) or (L_digitata_M_contig86671_1_1 and L_digitata_M_contig5653_3_1) or (L_digitata_M_contig10366_1_1) or (L_digitata_M_contig5653_3_1) | -
NAD+:poly(adenosine diphosphate D-ribose)ADP-D-ribosyltransferase | an ADP-D-ribosyl acceptor + NAD+ <-> an ADP-D-ribosyl acceptor + nicotinamide + H+ | cytosol | - | (L_digitata_M_contig17087_1_1) or (L_digitata_M_contig7075_1_1) or (L_digitata_M_contig15211_1_1) or (L_digitata_M_contig6840_1_1) or (L_digitata_M_contig10366_1_1) or (L_digitata_M_contig83847_1_1) or (L_digitata_M_contig13670_1_1 and L_digitata_M_contig67810_2_1) or (L_digitata_M_contig7804_1_1) or (L_digitata_M_contig69950_1_1 and L_digitata_M_contig13670_1_1 and L_digitata_M_contig49910_1_2 and L_digitata_M_contig67810_2_1) or (L_digitata_M_contig61896_1_1) or (L_digitata_M_contig2095_2_1 and L_digitata_M_contig2095_1_1) or (L_digitata_M_contig20809_2_1) or (L_digitata_M_contig9060_1_1) or (L_digitata_M_contig13326_1_1) or (L_digitata_M_contig17043_1_1) or (L_digitata_M_contig9740_2_1) or (L_digitata_M_contig21912_1_1 and L_digitata_M_contig15211_1_1) or (L_digitata_M_contig5835_1_1 and L_digitata_M_contig10306_3_1) or (L_digitata_M_contig5835_1_1) or (L_digitata_M_contig421_1_1) or (L_digitata_M_contig2095_2_1) or (L_digitata_M_contig10306_3_1) or (L_digitata_M_contig83847_1_1 and L_digitata_M_contig7804_1_1) or (L_digitata_M_contig51885_1_1) or (L_digitata_M_contig5653_3_1) or (L_digitata_M_contig5653_3_1 and L_digitata_M_contig10366_1_1 and L_digitata_M_contig86671_1_1) or (L_digitata_M_contig7075_1_1 and L_digitata_M_contig2095_2_1 and L_digitata_M_contig2095_1_1) or (L_digitata_M_contig10209_1_1) or (L_digitata_M_contig13670_1_1 and L_digitata_M_contig49910_1_2 and L_digitata_M_contig67810_2_1 and L_digitata_M_contig6840_1_1 and L_digitata_M_contig69950_1_1) or (L_digitata_M_contig57799_1_1) or (L_digitata_M_contig90540_2_1 and L_digitata_M_contig147858_1_1) or (L_digitata_M_contig21912_1_1) or (L_digitata_M_contig28452_1_1) | -
S-Adenosyl-L-methionine:nicotinamide N-methyltransferase | S-adenosyl-L-methionine + nicotinamide -> S-adenosyl-L-homocysteine + 1-methylnicotinamide | cytosol | - | (L_digitata_M_contig11657_1_1) or (L_digitata_M_contig8612_2_2) or (L_digitata_M_contig28193_2_1) or (L_digitata_M_contig16495_1_1) or (L_digitata_M_contig28379_2_1) or (L_digitata_M_contig29142_1_2) or (L_digitata_M_contig16398_1_1 and L_digitata_M_contig21563_2_1) or (L_digitata_M_contig12315_2_1) or (L_digitata_M_contig62841_1_1) or (L_digitata_M_contig12441_1_1) or (L_digitata_M_contig29282_3_1) or (L_digitata_M_contig23153_1_1) or (L_digitata_M_contig2649_7_1) or (L_digitata_M_contig19140_1_1 and L_digitata_M_contig2864_2_1) or (L_digitata_M_contig2649_8_1 and L_digitata_M_contig2649_9_1) or (L_digitata_M_contig27664_2_1) | -
protein-arginine omega-N symmetric methyltransferase | 2 S-adenosyl-L-methionine + a [protein]-L-arginine -> 2 S-adenosyl-L-homocysteine + a [protein]-Nω,N'ω-dimethyl-L-arginine + 2 H+ | cytosol | - | (L_digitata_M_contig11256_1_2) or (L_digitata_M_contig35306_1_1) or (L_digitata_M_contig3864_1_1) or (L_digitata_M_contig8662_1_1 and L_digitata_M_contig65859_1_1) or (L_digitata_M_contig201_1_2) or (L_digitata_M_contig12998_1_2) or (L_digitata_M_contig10913_2_1) or (L_digitata_M_contig10986_1_1) or (L_digitata_M_contig8662_1_1 and L_digitata_M_contig13065_1_1 and L_digitata_M_contig65859_1_1 and L_digitata_M_contig8662_3_1) or (L_digitata_M_contig13065_1_1) or (L_digitata_M_contig65859_1_1) or (L_digitata_M_contig8662_3_1) or (L_digitata_M_contig8662_1_1) or (L_digitata_M_contig36511_3_1) or (L_digitata_M_contig10913_2_1 and L_digitata_M_contig11256_1_2) or (L_digitata_M_contig541_9_1) or (L_digitata_M_contig89624_2_1) | -
protein-arginine omega-N asymmetric methyltransferase | 2 S-adenosyl-L-methionine + a [protein]-L-arginine -> 2 S-adenosyl-L-homocysteine + a [protein]-Nω,Nω-dimethyl-L-arginine + 2 H+ | cytosol | - | (L_digitata_M_contig63819_1_1 and L_digitata_M_contig36511_3_1 and L_digitata_M_contig6249_2_1) or (L_digitata_M_contig8662_1_1 and L_digitata_M_contig13065_1_1 and L_digitata_M_contig65859_1_1 and L_digitata_M_contig8662_3_1) or (L_digitata_M_contig24782_1_1) or (L_digitata_M_contig84365_1_1) or (L_digitata_M_contig73101_1_1 and L_digitata_M_contig50336_1_1) or (L_digitata_M_contig10913_2_1) or (L_digitata_M_contig18384_1_1) or (L_digitata_M_contig36511_3_1) or (L_digitata_M_contig10913_2_1 and L_digitata_M_contig11256_1_2) or (L_digitata_M_contig201_1_2) or (L_digitata_M_contig8662_1_1 and L_digitata_M_contig65859_1_1) or (L_digitata_M_contig13065_1_1) or (L_digitata_M_contig50336_1_1) or (L_digitata_M_contig84365_1_1 and L_digitata_M_contig120398_1_1) or (L_digitata_M_contig20234_1_1) or (L_digitata_M_contig36511_1_1) or (L_digitata_M_contig65859_1_1) or (L_digitata_M_contig3171_1_1) or (L_digitata_M_contig20234_1_1 and L_digitata_M_contig73101_1_1 and L_digitata_M_contig50336_1_1) or (L_digitata_M_contig11256_1_2) or (L_digitata_M_contig36511_3_1 and L_digitata_M_contig6249_2_1) or (L_digitata_M_contig541_9_1) or (L_digitata_M_contig40358_2_1) or (L_digitata_M_contig36511_1_1 and L_digitata_M_contig63819_1_1 and L_digitata_M_contig36511_3_1 and L_digitata_M_contig6249_2_1) or (L_digitata_M_contig40358_2_1 and L_digitata_M_contig120398_1_1 and L_digitata_M_contig84365_1_1 and L_digitata_M_contig40358_1_1 and L_digitata_M_contig148745_1_1) or (L_digitata_M_contig63819_1_1) or (L_digitata_M_contig8662_3_1) or (L_digitata_M_contig40358_1_1) or (L_digitata_M_contig48097_2_1 and L_digitata_M_contig4888_2_1 and L_digitata_M_contig73064_1_1 and L_digitata_M_contig64542_1_1) or (L_digitata_M_contig8662_1_1) | -
RXN8J2-140 | a [protein]-L-arginine + ATP -> a [protein]-Nω-phospho-L-arginine + ADP + H+ | cytosol | - | L_digitata_M_contig57804_1_1 | -
RXN8J2-139 | a [protein]-Nω-phospho-L-arginine + H2O -> a [protein]-L-arginine + phosphate | cytosol | - | L_digitata_M_contig19495_2_1 | -
RXN-17635 | an Nω-(1-hydroxy-2-oxopropyl)-[protein]-L-arginine -> a [protein]-L-lysine-N-2-(4,5-dihydro-4-methyl-1H-imidazol-4,5-diol) + H+ | cytosol | - | - | -
RXN-17636 | a [protein]-L-lysine-N-2-(4,5-dihydro-4-methyl-1H-imidazol-4,5-diol) -> a [protein]-L-lysine-N-2-(4,5-dihydro-4-methyl-1H-imidazol-5-one) + H2O | cytosol | - | - | -
RXN-17631 | methylglyoxal + a [protein]-L-lysine -> an N6-(1-hydroxy-2-oxopropyl)-[protein]-L-lysine + H+ | cytosol | - | - | -
RXN-17632 | an N6-(1-hydroxy-2-oxopropyl)-[protein]-L-lysine + H2O -> a [protein]-L-lysine + (R)-lactate | cytosol | - | (L_digitata_M_contig31231_1_1) or (L_digitata_M_contig4376_1_2) or (L_digitata_M_contig111304_2_1) or (L_digitata_M_contig33466_3_1) | -
2.3.2.13-RXN | a [protein]-L-glutamine + a [protein]-L-lysine -> a protein with an N6-(γ-glutamyl)-L-lysine crosslink + ammonium | cytosol | - | (L_digitata_M_contig65226_1_1) or (L_digitata_M_contig47121_1_1 and L_digitata_M_contig125032_2_1 and L_digitata_M_contig104517_1_1 and L_digitata_M_contig26990_2_1 and L_digitata_M_contig12868_1_1 and L_digitata_M_contig137884_1_1) or (L_digitata_M_contig1119_1_1) or (L_digitata_M_contig125032_2_1 and L_digitata_M_contig47121_1_1 and L_digitata_M_contig104517_1_1 and L_digitata_M_contig26990_2_1 and L_digitata_M_contig12868_1_1 and L_digitata_M_contig11842_1_1 and L_digitata_M_contig137884_1_1 and L_digitata_M_contig13821_1_1) or (L_digitata_M_contig65226_1_1 and L_digitata_M_contig48878_1_1) | -
RXN-19355 | an [E2 ubiquitin-conjugating enzyme]-S-ubiquitinyl-L-cysteine + a [protein]-L-lysine -> an [E2 ubiquitin-conjugating enzyme]-L-cysteine + a [protein]-N6-monoubiquitinyl-L-lysine + H+ | cytosol | - | (L_digitata_M_contig4282_1_1) or (L_digitata_M_contig10412_1_1) or (L_digitata_M_contig34245_1_1) or (L_digitata_M_contig3057_1_1 and L_digitata_M_contig1314_5_1) or (L_digitata_M_contig59672_1_1) or (L_digitata_M_contig120083_1_1 and L_digitata_M_contig55754_1_1) or (L_digitata_M_contig6793_3_1) or (L_digitata_M_contig57350_1_1 and L_digitata_M_contig36224_1_1 and L_digitata_M_contig33676_3_1) or (L_digitata_M_contig34245_1_1 and L_digitata_M_contig120083_1_1 and L_digitata_M_contig55754_1_1) or (L_digitata_M_contig59672_1_1 and L_digitata_M_contig10412_1_1) or (L_digitata_M_contig9034_1_1) or (L_digitata_M_contig36224_1_1) or (L_digitata_M_contig57350_1_1) or (L_digitata_M_contig110327_1_1) or (L_digitata_M_contig24170_4_1) or (L_digitata_M_contig33676_3_1) or (L_digitata_M_contig37874_2_1) or (L_digitata_M_contig70652_1_1) or (L_digitata_M_contig5337_1_1) | -